Pathway: Cysteine and methionine metabolism - Eggerthella sp. YY7918
KEGG pathway eyy00270
Organism: Eggerthella sp. YY7918 (Prokaryotes > Bacteria > Actinomycetota > Eggerthella)
Genes are placed on KEGG's reference pathway by orthology. The organism may not use every step.
Class: Metabolism > Amino acid metabolism

Cysteine and methionine are sulfur-containing amino acids. Cysteine is synthesized from serine through different pathways in different organism groups. In bacteria and plants, cysteine is converted from serine (via acetylserine) by transfer of hydrogen sulfide. In animals, methionine-derived homocysteine is used as sulfur source and its condensation product with serine (cystathionine) is converted to cysteine. Cysteine is metabolized to pyruvate in multiple routes. Methionine is an essential amino acid, which animals cannot synthesize. In bacteria and plants, methionine is synthesized from aspartate. S-Adenosylmethionine (SAM), synthesized from methionine and ATP, is a methyl group donor in many important transfer reactions including DNA methylation for regulation of gene expression. SAM may also be used to regenerate methionine in the methionine salvage pathway.

Cysteine biosynthesis, serine => cysteine (module M00021, complete in this genome)
Step 1: L-Serine <=> O-Acetyl-L-serine. L-Serine + Acetyl-CoA <=> O-Acetyl-L-serine + CoA (R00586, EC 2.3.1.30). Catalysed by serine O-acetyltransferase: CysE (EGYY_07150), CysE (EGYY_07890).
Step 2: O-Acetyl-L-serine + Hydrogen sulfide => L-Cysteine. O-Acetyl-L-serine + Hydrogen sulfide <=> L-Cysteine + Acetate (R00897, EC 2.5.1.47). Catalysed by cysteine synthase: EGYY_04190, CysK (EGYY_29200).

Methionine biosynthesis, aspartate => homoserine => methionine (module M00017, partly present)
Step 1: L-Aspartate => 4-Phospho-L-aspartate. ATP + L-Aspartate <=> ADP + 4-Phospho-L-aspartate (R00480, EC 2.7.2.4). Catalysed by aspartate kinase: LysC (EGYY_05620).
Step 2: 4-Phospho-L-aspartate => L-Aspartate 4-semialdehyde. L-Aspartate 4-semialdehyde + Orthophosphate + NADP+ <=> 4-Phospho-L-aspartate + NADPH + H+ (R02291, EC 1.2.1.11). Catalysed by aspartate-semialdehyde dehydrogenase: Asd (EGYY_05630).
Step 3: L-Aspartate 4-semialdehyde <=> L-Homoserine. L-Homoserine + NAD+ <=> L-Aspartate 4-semialdehyde + NADH + H+ (R01773, EC 1.1.1.3). Catalysed by homoserine dehydrogenase: ThrA (EGYY_24150). Alternatively: L-Homoserine + NADP+ <=> L-Aspartate 4-semialdehyde + NADPH + H+ (R01775, EC 1.1.1.3). Catalysed by homoserine dehydrogenase: ThrA.
Step 4: L-Homoserine <=> O-Succinyl-L-homoserine. Succinyl-CoA + L-Homoserine <=> CoA + O-Succinyl-L-homoserine (R01777, EC 2.3.1.46). Catalysed by homoserine O-succinyltransferase/O-acetyltransferase: EGYY_23950.
Step 5: O-Succinyl-L-homoserine => L-Cystathionine. Reaction R03260. No gene is listed for this step.
Step 6: From the product of step 3: L-Homoserine => O-Phospho-L-homoserine. Reaction R01771. No gene is listed for this step.
Step 7: O-Phospho-L-homoserine => L-Cystathionine. Reaction R13363. No gene is listed for this step.
Step 8: L-Cystathionine => L-Homocysteine. Reaction R01286. No gene is listed for this step.
Step 9: L-Homocysteine => L-Methionine. 5-Methyltetrahydrofolate + L-Homocysteine <=> Tetrahydrofolate + L-Methionine (R00946, EC 2.1.1.13). Catalysed by 5-methyltetrahydrofolate--homocysteine methyltransferase: MetH (EGYY_28030).

Methionine degradation (module M00035, partly present)
Step 1: L-Methionine => S-Adenosyl-L-methionine. Orthophosphate + Diphosphate + S-Adenosyl-L-methionine <=> ATP + L-Methionine + H2O (R00177, EC 2.5.1.6). Catalysed by S-adenosylmethionine synthetase: MetK (EGYY_12560), MetK (EGYY_29210).
Step 2: S-Adenosyl-L-methionine => S-Adenosyl-L-homocysteine. S-Adenosyl-L-methionine + DNA cytosine <=> S-Adenosyl-L-homocysteine + 5-Methylcytosine in DNA (R04858, EC 2.1.1.37). Catalysed by DNA (cytosine-5)-methyltransferase 1: Dcm (EGYY_00590), Dcm (EGYY_29530).
Step 3: S-Adenosyl-L-homocysteine => L-Homocysteine. S-Adenosyl-L-homocysteine + H2O <=> Adenosine + L-Homocysteine (R00192, EC 3.13.2.1). Catalysed by adenosylhomocysteinase: SAM1 (EGYY_11370), SAM1 (EGYY_29190).
Step 4: L-Serine + L-Homocysteine => L-Cystathionine. Reaction R01290. No gene is listed for this step.

Further reactions
5'-Methylthioadenosine => S-Methyl-5-thio-D-ribose 1-phosphate. 5'-Methylthioadenosine + Orthophosphate <=> Adenine + S-Methyl-5-thio-D-ribose 1-phosphate (R01402, EC 2.4.2.28). Catalysed by purine-nucleoside/S-methyl-5'-thioadenosine phosphorylase / adenosine deaminase: EGYY_09640.
S-Methyl-5-thio-D-ribose 1-phosphate <=> S-Methyl-5-thio-D-ribulose 1-phosphate (R04420, EC 5.3.1.23). Catalysed by methylthioribose-1-phosphate isomerase: GCN3 (EGYY_16920).
Methanethiol => L-Methionine. O-Acetyl-L-homoserine + Methanethiol <=> L-Methionine + Acetate (R00651, EC 2.5.1.49). Catalysed by O-acetylhomoserine (thiol)-lyase: ET17 (EGYY_23940).
5'-Methylthioadenosine => 5'-S-Methyl-5'-thioinosine. 5'-Methylthioadenosine + H2O <=> 5'-S-Methyl-5'-thioinosine + Ammonia (R09660, EC 3.5.4.31). Catalysed by 5-methylthioadenosine/S-adenosylhomocysteine deaminase: SsnA (EGYY_08020).
S-Inosyl-L-homocysteine => S-Adenosyl-L-homocysteine. S-Adenosyl-L-homocysteine + H2O <=> S-Inosyl-L-homocysteine + Ammonia (R00193, EC 3.5.4.28). Catalysed by 5-methylthioadenosine/S-adenosylhomocysteine deaminase: SsnA.
L-Homoserine => O-Acetyl-L-homoserine. Acetyl-CoA + L-Homoserine <=> CoA + O-Acetyl-L-homoserine (R01776, EC 2.3.1.31). Catalysed by homoserine O-succinyltransferase/O-acetyltransferase: EGYY_23950.
O-Acetyl-L-homoserine => L-Homocysteine. O-Acetyl-L-homoserine + Hydrogen sulfide <=> L-Homocysteine + Acetate (R01287, EC 2.5.1.49). Catalysed by O-acetylhomoserine (thiol)-lyase: ET17.
O-Acetyl-L-homoserine => L-Homocysteine. O-Acetyl-L-homoserine + Thiosulfate + Thioredoxin + H+ <=> L-Homocysteine + Sulfite + Thioredoxin disulfide + Acetate (R02026). Catalysed by O-acetylhomoserine (thiol)-lyase: ET17.
2-Oxobutanoate <=> (S)-2-Aminobutanoate. (S)-2-Aminobutanoate + 2-Oxoglutarate <=> 2-Oxobutanoate + L-Glutamate (R10991, EC 2.6.1.42). Catalysed by branched-chain amino acid aminotransferase: IlvE (EGYY_23670).
(S)-2-Aminobutanoate => gamma-L-Glutamyl-L-2-aminobutyrate. ATP + L-Glutamate + (S)-2-Aminobutanoate <=> ADP + Orthophosphate + gamma-L-Glutamyl-L-2-aminobutyrate (R10993, EC 6.3.2.2). Catalysed by glutamate---cysteine ligase: EGYY_08770.
3-Sulfino-L-alanine => 3-Sulfinylpyruvate. 3-Sulfino-L-alanine + 2-Oxoglutarate <=> 3-Sulfinylpyruvate + L-Glutamate (R02619, EC 2.6.1.1). Catalysed by aspartate aminotransferase: EGYY_02660.
Mercaptopyruvate => 3-Mercaptolactate. 3-Mercaptolactate + NAD+ <=> Mercaptopyruvate + NADH + H+ (R03104, EC 1.1.1.27). Catalysed by L-lactate dehydrogenase: EGYY_05450.
L-Cysteine <=> Mercaptopyruvate. L-Cysteine + 2-Oxoglutarate <=> Mercaptopyruvate + Glutamate (R00896, EC 2.6.1.1). Catalysed by aspartate aminotransferase: EGYY_02660.
L-Cysteate <=> 3-Sulfopyruvate. L-Cysteate + 2-Oxoglutarate <=> 3-Sulfopyruvate + L-Glutamate (R02433, EC 2.6.1.1). Catalysed by aspartate aminotransferase: EGYY_02660.
L-Serine => Dehydroalanine. L-Serine <=> Dehydroalanine + H2O (R00590, EC 4.3.1.17). Catalysed by L-serine dehydratase: EGYY_24590.
O-Phospho-L-serine <=> 3-Phosphonooxypyruvate. O-Phospho-L-serine + 2-Oxoglutarate <=> 3-Phosphonooxypyruvate + L-Glutamate (R04173, EC 2.6.1.52). Catalysed by phosphoserine aminotransferase: EGYY_17720.
3-Phosphonooxypyruvate <=> 3-Phospho-D-glycerate. 3-Phospho-D-glycerate + NAD+ <=> 3-Phosphonooxypyruvate + NADH + H+ (R01513, EC 1.1.1.95). Catalysed by D-3-phosphoglycerate dehydrogenase / 2-oxoglutarate reductase: SerA (EGYY_18210), EGYY_21580.
O-Phospho-L-serine => L-Cysteine. O-Phospho-L-serine + Hydrogen sulfide <=> L-Cysteine + Orthophosphate (R07274, EC 2.5.1.47). Catalysed by cysteine synthase: EGYY_04190, CysK.

Compounds on the reference map, across all species
S-Adenosyl-L-methionine; S-Adenosyl-L-homocysteine; Pyruvate; L-Alanine; L-Aspartate; Glutathione; Sulfate; L-Serine; L-Methionine; Sulfite; L-Cysteine; 2-Oxobutanoate; L-Homocysteine; 5'-Methylthioadenosine; 3-Phospho-D-glycerate; L-Homoserine; Hydrogen sulfide; Methanethiol; L-Aspartate 4-semialdehyde; L-Cystine; L-Cysteate; 3-Sulfino-L-alanine; D-Cysteine; Mercaptopyruvate; O-Acetyl-L-serine; O-Phospho-L-serine; O-Acetyl-L-homoserine; O-Phospho-L-homoserine; O-Succinyl-L-homoserine; S-Adenosylmethioninamine; 4-Methylthio-2-oxobutanoic acid; 1-Aminocyclopropane-1-carboxylate; L-Homocystine; Thiocysteine; Dehydroalanine; L-Cystathionine; (S)-2-Aminobutanoate; L-Methionine S-oxide; 4-Phospho-L-aspartate; 5-Methylthio-D-ribose; N-Formylmethionine; 3-Phosphonooxypyruvate; S-Inosyl-L-homocysteine; S-Ribosyl-L-homocysteine; S-Methyl-5-thio-D-ribose 1-phosphate; S-Methyl-5-thio-D-ribulose 1-phosphate; Nicotianamine; Aminoacyl-L-methionine; S-Glutathionyl-L-cysteine; 3-Sulfinylpyruvate; 3-Sulfopyruvate; 3-Mercaptolactate; S-Sulfo-L-cysteine; Ethylene; 3-(Methylthio)propanoate; Sulfur dioxide; 1-Deoxy-D-xylulose 5-phosphate; HSO3-; (S)-3-Sulfolactate; (2R)-3-Sulfolactate; 1,2-Dihydroxy-5-(methylthio)pent-1-en-3-one; 2,3-Diketo-5-methylthiopentyl-1-phosphate; 2-Hydroxy-3-keto-5-methylthiopentenyl-1-phosphate; N-Acyl-L-homoserine lactone; 5'-S-Methyl-5'-thioinosine; gamma-L-Glutamyl-L-2-aminobutyrate; Ophthalmate; S-Methyl-1-thio-D-xylulose 5-phosphate

Modules complete in this genome
Cysteine biosynthesis, serine => cysteine (M00021)

Related pathways
Glycolysis / Gluconeogenesis; Alanine, aspartate and glutamate metabolism; Glycine, serine and threonine metabolism; Valine, leucine and isoleucine biosynthesis; Taurine and hypotaurine metabolism; Glutathione metabolism; Pyruvate metabolism; Propanoate metabolism; Pantothenate and CoA biosynthesis; Terpenoid backbone biosynthesis; Sulfur metabolism
